Organism: Thinocorus orbignyianus. Proteins placed by automatic annotation (unreviewed entries).

Sub-pathway: orotate from (S)-dihydroorotate (quinone route)
Step 1 of 1: dihydroorotate dehydrogenase (quinone) (EC 1.3.5.2). Genes: Dhodh (THIORB_R13417, A0A7L1Y425)
  (S)-dihydroorotate + a quinone = orotate + a quinol [RHEA:30187]

Sub-pathway: UMP from orotate
Step 2 of 2: orotidine-5'-phosphate decarboxylase (EC 4.1.1.23); orotate phosphoribosyltransferase (EC 2.4.2.10). Genes: Umps (THIORB_R07888, A0A7L1XDY3)
  orotidine 5'-phosphate + H(+) = UMP + CO2 [RHEA:11596]
  orotidine 5'-phosphate + diphosphate = orotate + 5-phospho-alpha-D-ribose 1-diphosphate [RHEA:10380]

Pathway: UMP biosynthesis via de novo pathway (pyrimidine metabolism) in Thinocorus orbignyianus.
